# Fatty acid degradation - Achromobacter aegrifaciens
KEGG pathway aaeg00071
Organism: Achromobacter aegrifaciens (Prokaryotes > Bacteria > Betaproteobacteria > Achromobacter)
Genes are placed on KEGG's reference pathway by orthology. The organism may not use every step.
Class: Metabolism > Lipid metabolism

[beta-Oxidation (module M00087, complete in this genome)]
1) Palmitoyl-CoA => trans-Hexadec-2-enoyl-CoA. Palmitoyl-CoA + FAD <=> trans-Hexadec-2-enoyl-CoA + FADH2 (R01279, EC 1.3.8.7, 1.3.8.8, 1.3.99.-). Catalysed by acyl-CoA dehydrogenase: RA224_03265, RA224_03465, RA224_06535, RA224_16375, RA224_18930, RA224_29525; long-chain-acyl-CoA dehydrogenase: RA224_08395; acyl-CoA dehydrogenase: RA224_10600, RA224_27970.
2) trans-Hexadec-2-enoyl-CoA <=> (S)-3-Hydroxyhexadecanoyl-CoA. (S)-3-Hydroxyhexadecanoyl-CoA <=> trans-Hexadec-2-enoyl-CoA + H2O (R04738, EC 4.2.1.17). Catalysed by enoyl-CoA hydratase: RA224_01830; 3-hydroxyacyl-CoA dehydrogenase / enoyl-CoA hydratase / 3-hydroxybutyryl-CoA epimerase: RA224_10590.
3) (S)-3-Hydroxyhexadecanoyl-CoA <=> 3-Oxopalmitoyl-CoA. (S)-3-Hydroxyhexadecanoyl-CoA + NAD+ <=> 3-Oxopalmitoyl-CoA + NADH + H+ (R04737, EC 1.1.1.35). Catalysed by 3-hydroxyacyl-CoA dehydrogenase / enoyl-CoA hydratase / 3-hydroxybutyryl-CoA epimerase: RA224_10590; 3-hydroxyacyl-CoA dehydrogenase: RA224_01660, RA224_10580, RA224_15025, RA224_25355.
4) 3-Oxopalmitoyl-CoA <=> Tetradecanoyl-CoA + Acetyl-CoA. Tetradecanoyl-CoA + Acetyl-CoA <=> CoA + 3-Oxopalmitoyl-CoA (R03991, EC 2.3.1.16). Catalysed by acetyl-CoA acyltransferase: RA224_10575, RA224_13395, RA224_14765, RA224_15020.
5) Tetradecanoyl-CoA => trans-Tetradec-2-enoyl-CoA. Tetradecanoyl-CoA + FAD <=> trans-Tetradec-2-enoyl-CoA + FADH2 (R03990, EC 1.3.8.7, 1.3.8.8, 1.3.99.-). Catalysed by acyl-CoA dehydrogenase: RA224_03265, RA224_03465, RA224_06535, RA224_16375, RA224_18930, RA224_29525; long-chain-acyl-CoA dehydrogenase: RA224_08395; acyl-CoA dehydrogenase: RA224_10600, RA224_27970.
6) trans-Tetradec-2-enoyl-CoA <=> (S)-3-Hydroxytetradecanoyl-CoA. (S)-3-Hydroxytetradecanoyl-CoA <=> trans-Tetradec-2-enoyl-CoA + H2O (R04740, EC 4.2.1.17). Catalysed by enoyl-CoA hydratase: RA224_01830; 3-hydroxyacyl-CoA dehydrogenase / enoyl-CoA hydratase / 3-hydroxybutyryl-CoA epimerase: RA224_10590.
7) (S)-3-Hydroxytetradecanoyl-CoA <=> 3-Oxotetradecanoyl-CoA. (S)-3-Hydroxytetradecanoyl-CoA + NAD+ <=> 3-Oxotetradecanoyl-CoA + NADH (R04739, EC 1.1.1.35). Catalysed by 3-hydroxyacyl-CoA dehydrogenase / enoyl-CoA hydratase / 3-hydroxybutyryl-CoA epimerase: RA224_10590; 3-hydroxyacyl-CoA dehydrogenase: RA224_01660, RA224_10580, RA224_15025, RA224_25355.
8) 3-Oxotetradecanoyl-CoA <=> Lauroyl-CoA + Acetyl-CoA. Lauroyl-CoA + Acetyl-CoA <=> CoA + 3-Oxotetradecanoyl-CoA (R03858, EC 2.3.1.16). Catalysed by acetyl-CoA acyltransferase: RA224_10575, RA224_13395, RA224_14765, RA224_15020.
9) Lauroyl-CoA => 2-trans-Dodecenoyl-CoA. Lauroyl-CoA + FAD <=> 2-trans-Dodecenoyl-CoA + FADH2 (R03857, EC 1.3.8.7, 1.3.8.8, 1.3.99.-). Catalysed by acyl-CoA dehydrogenase: RA224_03265, RA224_03465, RA224_06535, RA224_16375, RA224_18930, RA224_29525; long-chain-acyl-CoA dehydrogenase: RA224_08395; acyl-CoA dehydrogenase: RA224_10600, RA224_27970.
10) 2-trans-Dodecenoyl-CoA <=> (S)-3-Hydroxydodecanoyl-CoA. (S)-3-Hydroxydodecanoyl-CoA <=> 2-trans-Dodecenoyl-CoA + H2O (R04170, EC 4.2.1.17). Catalysed by enoyl-CoA hydratase: RA224_01830; 3-hydroxyacyl-CoA dehydrogenase / enoyl-CoA hydratase / 3-hydroxybutyryl-CoA epimerase: RA224_10590.
11) (S)-3-Hydroxydodecanoyl-CoA <=> 3-Oxododecanoyl-CoA. (S)-3-Hydroxydodecanoyl-CoA + NAD+ <=> 3-Oxododecanoyl-CoA + NADH + H+ (R04741, EC 1.1.1.35). Catalysed by 3-hydroxyacyl-CoA dehydrogenase / enoyl-CoA hydratase / 3-hydroxybutyryl-CoA epimerase: RA224_10590; 3-hydroxyacyl-CoA dehydrogenase: RA224_01660, RA224_10580, RA224_15025, RA224_25355.
12) 3-Oxododecanoyl-CoA <=> Decanoyl-CoA + Acetyl-CoA. Decanoyl-CoA + Acetyl-CoA <=> CoA + 3-Oxododecanoyl-CoA (R04742, EC 2.3.1.16). Catalysed by acetyl-CoA acyltransferase: RA224_10575, RA224_13395, RA224_14765, RA224_15020.
13) Decanoyl-CoA => trans-Dec-2-enoyl-CoA. Decanoyl-CoA + FAD <=> trans-Dec-2-enoyl-CoA + FADH2 (R04754, EC 1.3.8.7, 1.3.8.8, 1.3.99.-). Catalysed by acyl-CoA dehydrogenase: RA224_03265, RA224_03465, RA224_06535, RA224_16375, RA224_18930, RA224_29525; long-chain-acyl-CoA dehydrogenase: RA224_08395; acyl-CoA dehydrogenase: RA224_10600, RA224_27970.
14) trans-Dec-2-enoyl-CoA <=> (S)-Hydroxydecanoyl-CoA. (S)-Hydroxydecanoyl-CoA <=> trans-Dec-2-enoyl-CoA + H2O (R04744, EC 4.2.1.17). Catalysed by enoyl-CoA hydratase: RA224_01830; 3-hydroxyacyl-CoA dehydrogenase / enoyl-CoA hydratase / 3-hydroxybutyryl-CoA epimerase: RA224_10590.
15) (S)-Hydroxydecanoyl-CoA <=> 3-Oxodecanoyl-CoA. (S)-Hydroxydecanoyl-CoA + NAD+ <=> 3-Oxodecanoyl-CoA + NADH + H+ (R04743, EC 1.1.1.35). Catalysed by 3-hydroxyacyl-CoA dehydrogenase: RA224_01660, RA224_10580, RA224_15025, RA224_25355.
16) 3-Oxodecanoyl-CoA <=> Octanoyl-CoA + Acetyl-CoA. Octanoyl-CoA + Acetyl-CoA <=> CoA + 3-Oxodecanoyl-CoA (R03778, EC 2.3.1.16). Catalysed by acetyl-CoA acyltransferase: RA224_10575, RA224_13395, RA224_14765, RA224_15020.
17) Octanoyl-CoA => trans-Oct-2-enoyl-CoA. Octanoyl-CoA + FAD <=> trans-Oct-2-enoyl-CoA + FADH2 (R03777, EC 1.3.8.7, 1.3.8.8, 1.3.99.-). Catalysed by acyl-CoA dehydrogenase: RA224_03265, RA224_03465, RA224_06535, RA224_16375, RA224_18930, RA224_29525; long-chain-acyl-CoA dehydrogenase: RA224_08395; acyl-CoA dehydrogenase: RA224_10600, RA224_27970.
18) trans-Oct-2-enoyl-CoA <=> (S)-3-Hydroxyoctanoyl-CoA. (S)-3-Hydroxyoctanoyl-CoA <=> trans-Oct-2-enoyl-CoA + H2O (R04746, EC 4.2.1.17). Catalysed by enoyl-CoA hydratase: RA224_01830; 3-hydroxyacyl-CoA dehydrogenase / enoyl-CoA hydratase / 3-hydroxybutyryl-CoA epimerase: RA224_10590.
19) (S)-3-Hydroxyoctanoyl-CoA <=> 3-Oxooctanoyl-CoA. (S)-3-Hydroxyoctanoyl-CoA + NAD+ <=> 3-Oxooctanoyl-CoA + NADH + H+ (R04745, EC 1.1.1.35). Catalysed by 3-hydroxyacyl-CoA dehydrogenase / enoyl-CoA hydratase / 3-hydroxybutyryl-CoA epimerase: RA224_10590; 3-hydroxyacyl-CoA dehydrogenase: RA224_01660, RA224_10580, RA224_15025, RA224_25355.
20) 3-Oxooctanoyl-CoA <=> Hexanoyl-CoA + Acetyl-CoA. Hexanoyl-CoA + Acetyl-CoA <=> CoA + 3-Oxooctanoyl-CoA (R04747, EC 2.3.1.16). Catalysed by acetyl-CoA acyltransferase: RA224_10575, RA224_13395, RA224_14765, RA224_15020.
21) Hexanoyl-CoA => trans-Hex-2-enoyl-CoA. Hexanoyl-CoA + FAD <=> trans-Hex-2-enoyl-CoA + FADH2 (R04751, EC 1.3.8.1, 1.3.8.7, 1.3.8.8, 1.3.99.-). Catalysed by butyryl-CoA dehydrogenase: RA224_15800; acyl-CoA dehydrogenase: RA224_03265, RA224_03465, RA224_06535, RA224_16375, RA224_18930, RA224_29525; long-chain-acyl-CoA dehydrogenase: RA224_08395; acyl-CoA dehydrogenase: RA224_10600, RA224_27970.
22) trans-Hex-2-enoyl-CoA <=> (S)-Hydroxyhexanoyl-CoA. (S)-Hydroxyhexanoyl-CoA <=> trans-Hex-2-enoyl-CoA + H2O (R04749, EC 4.2.1.17). Catalysed by enoyl-CoA hydratase: RA224_01830; 3-hydroxyacyl-CoA dehydrogenase / enoyl-CoA hydratase / 3-hydroxybutyryl-CoA epimerase: RA224_10590.
23) (S)-Hydroxyhexanoyl-CoA <=> 3-Oxohexanoyl-CoA. (S)-Hydroxyhexanoyl-CoA + NAD+ <=> 3-Oxohexanoyl-CoA + NADH + H+ (R04748, EC 1.1.1.35). Catalysed by 3-hydroxyacyl-CoA dehydrogenase / enoyl-CoA hydratase / 3-hydroxybutyryl-CoA epimerase: RA224_10590; 3-hydroxyacyl-CoA dehydrogenase: RA224_01660, RA224_10580, RA224_15025, RA224_25355.
24) 3-Oxohexanoyl-CoA <=> Butanoyl-CoA + Acetyl-CoA. Acetyl-CoA + Butanoyl-CoA <=> CoA + 3-Oxohexanoyl-CoA (R01177, EC 2.3.1.16, 2.3.1.9). Catalysed by acetyl-CoA C-acetyltransferase: RA224_00455, RA224_10595, RA224_11005, RA224_14600, bktB (RA224_20815), RA224_15020; acetyl-CoA acyltransferase: RA224_10575, RA224_13395, RA224_14765, RA224_15020.
25) Butanoyl-CoA => Crotonoyl-CoA. Butanoyl-CoA + FAD <=> FADH2 + Crotonoyl-CoA (R01175, EC 1.3.8.1, 1.3.8.7, 1.3.99.-). Catalysed by butyryl-CoA dehydrogenase: RA224_15800; acyl-CoA dehydrogenase: RA224_03265, RA224_03465, RA224_06535, RA224_16375, RA224_18930, RA224_29525; acyl-CoA dehydrogenase: RA224_10600, RA224_27970.
26) Crotonoyl-CoA <=> (S)-3-Hydroxybutanoyl-CoA. (S)-3-Hydroxybutanoyl-CoA <=> Crotonoyl-CoA + H2O (R03026, EC 4.2.1.17). Catalysed by enoyl-CoA hydratase: RA224_01830; 3-hydroxyacyl-CoA dehydrogenase / enoyl-CoA hydratase / 3-hydroxybutyryl-CoA epimerase: RA224_10590.
27) (S)-3-Hydroxybutanoyl-CoA <=> Acetoacetyl-CoA. (S)-3-Hydroxybutanoyl-CoA + NAD+ <=> Acetoacetyl-CoA + NADH + H+ (R01975, EC 1.1.1.35). Catalysed by 3-hydroxyacyl-CoA dehydrogenase / enoyl-CoA hydratase / 3-hydroxybutyryl-CoA epimerase: RA224_10590; 3-hydroxyacyl-CoA dehydrogenase: RA224_01660, RA224_10580, RA224_15025, RA224_25355.
28) Acetoacetyl-CoA <=> Acetyl-CoA. 2 Acetyl-CoA <=> CoA + Acetoacetyl-CoA (R00238, EC 2.3.1.16, 2.3.1.9). Catalysed by acetyl-CoA C-acetyltransferase: RA224_00455, RA224_10595, RA224_11005, RA224_14600, bktB, RA224_15020; acetyl-CoA acyltransferase: RA224_10575, RA224_13395, RA224_14765, RA224_15020.

[Further reactions]
  Hexadecanoic acid <=> Palmitoyl-CoA. ATP + Hexadecanoic acid + CoA <=> AMP + Palmitoyl-CoA + Diphosphate (R01280, EC 6.2.1.3). Catalysed by long-chain-fatty-acid---CoA ligase: RA224_10560, RA224_10920, RA224_13390, RA224_19935, RA224_20020, RA224_24310, RA224_26020, RA224_27880, RA224_28315, RA224_30810.
  (S)-3-Hydroxybutanoyl-CoA <=> (R)-3-Hydroxybutanoyl-CoA (R03276, EC 5.1.2.3). Catalysed by 3-hydroxyacyl-CoA dehydrogenase / enoyl-CoA hydratase / 3-hydroxybutyryl-CoA epimerase: RA224_10590.
  Glutaryl-CoA => Crotonoyl-CoA. Glutaryl-CoA + FAD <=> FADH2 + Crotonoyl-CoA + CO2 (R02487, EC 1.3.8.6). Catalysed by glutaryl-CoA dehydrogenase: RA224_07485.
  Primary alcohol <=> Aldehyde. Primary alcohol + NAD+ <=> Aldehyde + NADH + H+ (R00623, EC 1.1.1.1). Catalysed by S-(hydroxymethyl)glutathione dehydrogenase / alcohol dehydrogenase: RA224_01345; alcohol dehydrogenase, propanol-preferring: adhP (RA224_07515), RA224_08540, RA224_11650, RA224_16650.
  Aldehyde <=> Fatty acid. Aldehyde + NAD+ + H2O <=> Fatty acid + NADH + H+ (R00631, EC 1.2.1.3). Catalysed by aldehyde dehydrogenase (NAD+): RA224_19860, RA224_30370.
  Oxidized rubredoxin => Reduced rubredoxin. 2 Reduced rubredoxin + NAD+ + H+ <=> 2 Oxidized rubredoxin + NADH (R02000, EC 1.18.1.3). Catalysed by 3-phenylpropionate/trans-cinnamate dioxygenase ferredoxin reductase component: RA224_13535, RA224_20465, RA224_26245.

[Modules complete in this genome]
  beta-Oxidation, acyl-CoA synthesis (M00086)
  beta-Oxidation (M00087)
